Triacylglycerol biosynthesis in Amnimonas aquatica

Class: Glycerolipid metabolism. Proteins placed by automatic annotation (unreviewed entries).

Member: diacylglycerol O-acyltransferase (EC 2.3.1.20). Genes: C5O18_04855 (A0A2P6ASX1)
  an acyl-CoA + a 1,2-diacyl-sn-glycerol = a triacyl-sn-glycerol + CoA [RHEA:10868]
